Pathway: Valine, leucine and isoleucine biosynthesis - Campylobacter gracilis
KEGG pathway cgra00290
Organism: Campylobacter gracilis (Prokaryotes > Bacteria > Campylobacterota > Campylobacter)
The steps and any description are KEGG's general ones. This genome's genes are matched to them by orthology.
Class: Metabolism > Amino acid metabolism

[Valine/isoleucine biosynthesis, pyruvate => valine / 2-oxobutanoate => isoleucine (module M00019, complete in this genome)]
(1) Pyruvate => (S)-2-Acetolactate. (S)-2-Acetolactate + CO2 <=> 2 Pyruvate (R00226, EC 2.2.1.6). Catalysed by acetolactate synthase I/II/III large subunit: ilvI (CGRAC_1076), CGRAC_1923; acetolactate synthase I/III small subunit: ilvH (CGRAC_1077).
(2) (S)-2-Acetolactate <=> 3-Hydroxy-3-methyl-2-oxobutanoic acid (R05071, EC 1.1.1.86). Catalysed by ketol-acid reductoisomerase: ilvC (CGRAC_0855).
(3) 3-Hydroxy-3-methyl-2-oxobutanoic acid <=> (R)-2,3-Dihydroxy-3-methylbutanoate. (R)-2,3-Dihydroxy-3-methylbutanoate + NADP+ <=> 3-Hydroxy-3-methyl-2-oxobutanoic acid + NADPH + H+ (R04440, EC 1.1.1.86). Catalysed by ketol-acid reductoisomerase: ilvC.
  Alternative to steps 2-3: (S)-2-Acetolactate => (R)-2,3-Dihydroxy-3-methylbutanoate. (R)-2,3-Dihydroxy-3-methylbutanoate + NADP+ <=> (S)-2-Acetolactate + NADPH + H+ (R04439, EC 1.1.1.86). Catalysed by ketol-acid reductoisomerase: ilvC.
(4) (R)-2,3-Dihydroxy-3-methylbutanoate => 3-Methyl-2-oxobutanoic acid. (R)-2,3-Dihydroxy-3-methylbutanoate <=> 3-Methyl-2-oxobutanoic acid + H2O (R04441, EC 4.2.1.9). Catalysed by dihydroxy-acid dehydratase: ilvD (CGRAC_2120).
(5) 3-Methyl-2-oxobutanoic acid => L-Valine. L-Valine + 2-Oxoglutarate <=> 3-Methyl-2-oxobutanoic acid + L-Glutamate (R01214, EC 2.6.1.42). Catalysed by branched-chain amino acid aminotransferase: ilvE (CGRAC_0146).
(6) New starting compound: 2-Oxobutanoate => (S)-2-Aceto-2-hydroxybutanoate. Pyruvate + 2-Oxobutanoate <=> (S)-2-Aceto-2-hydroxybutanoate + CO2 (R08648, EC 2.2.1.6). Catalysed by acetolactate synthase I/II/III large subunit: ilvI, CGRAC_1923; acetolactate synthase I/III small subunit: ilvH.
(7) (S)-2-Aceto-2-hydroxybutanoate <=> (R)-3-Hydroxy-3-methyl-2-oxopentanoate (R05069, EC 1.1.1.86). Catalysed by ketol-acid reductoisomerase: ilvC.
(8) (R)-3-Hydroxy-3-methyl-2-oxopentanoate <=> (R)-2,3-Dihydroxy-3-methylpentanoate. (R)-2,3-Dihydroxy-3-methylpentanoate + NADP+ <=> (R)-3-Hydroxy-3-methyl-2-oxopentanoate + NADPH + H+ (R05068, EC 1.1.1.86). Catalysed by ketol-acid reductoisomerase: ilvC.
(9) (R)-2,3-Dihydroxy-3-methylpentanoate => (S)-3-Methyl-2-oxopentanoic acid. (R)-2,3-Dihydroxy-3-methylpentanoate <=> (S)-3-Methyl-2-oxopentanoic acid + H2O (R05070, EC 4.2.1.9). Catalysed by dihydroxy-acid dehydratase: ilvD.
(10) (S)-3-Methyl-2-oxopentanoic acid => L-Isoleucine. L-Isoleucine + 2-Oxoglutarate <=> (S)-3-Methyl-2-oxopentanoic acid + L-Glutamate (R02199, EC 2.6.1.42). Catalysed by branched-chain amino acid aminotransferase: ilvE.

[Leucine biosynthesis, 2-oxoisovalerate => 2-oxoisocaproate (module M00432, complete in this genome)]
(1) 3-Methyl-2-oxobutanoic acid + Acetyl-CoA => alpha-Isopropylmalate. alpha-Isopropylmalate + CoA <=> Acetyl-CoA + 3-Methyl-2-oxobutanoic acid + H2O (R01213, EC 2.3.3.13). Catalysed by 2-isopropylmalate synthase: CGRAC_1097, leuA (CGRAC_1479).
(2) alpha-Isopropylmalate <=> (2R,3S)-3-Isopropylmalate. alpha-Isopropylmalate <=> 2-Isopropylmaleate + H2O (R03968, EC 4.2.1.33). Catalysed by 3-isopropylmalate/(R)-2-methylmalate dehydratase large subunit: leuC (CGRAC_2123); 3-isopropylmalate/(R)-2-methylmalate dehydratase small subunit: leuD (CGRAC_1339). Then: (2R,3S)-3-Isopropylmalate <=> 2-Isopropylmaleate + H2O (R04001, EC 4.2.1.33). Catalysed by 3-isopropylmalate/(R)-2-methylmalate dehydratase large subunit: leuC; 3-isopropylmalate/(R)-2-methylmalate dehydratase small subunit: leuD.
(3) (2R,3S)-3-Isopropylmalate => 4-Methyl-2-oxopentanoate. (2R,3S)-3-Isopropylmalate + NAD+ <=> (2S)-2-Isopropyl-3-oxosuccinate + NADH + H+ (R04426, EC 1.1.1.85). Catalysed by 3-isopropylmalate dehydrogenase: leuB (CGRAC_1338). Then: 4-Methyl-2-oxopentanoate + CO2 <=> (2S)-2-Isopropyl-3-oxosuccinate (R01652). Non-enzymatic.

[Isoleucine biosynthesis, pyruvate => 2-oxobutanoate (module M00535, partly present)]
(1) Pyruvate => (R)-2-Methylmalate. Reaction R07399. No gene is listed for this step.
(2) (R)-2-Methylmalate => 2-Methylmaleate. (R)-2-Methylmalate <=> 2-Methylmaleate + H2O (R03896, EC 4.2.1.35). Catalysed by 3-isopropylmalate/(R)-2-methylmalate dehydratase large subunit: leuC; 3-isopropylmalate/(R)-2-methylmalate dehydratase small subunit: leuD.
(3) 2-Methylmaleate => D-erythro-3-Methylmalate. 2-Methylmaleate + H2O <=> D-erythro-3-Methylmalate (R03898, EC 4.2.1.35). Catalysed by 3-isopropylmalate/(R)-2-methylmalate dehydratase large subunit: leuC; 3-isopropylmalate/(R)-2-methylmalate dehydratase small subunit: leuD.
(4) D-erythro-3-Methylmalate => 2-Oxobutanoate. 2-Oxobutanoate + CO2 + NADH + H+ <=> D-erythro-3-Methylmalate + NAD+ (R00994, EC 1.1.1.85). Catalysed by 3-isopropylmalate dehydrogenase: leuB.

[Further reactions]
  L-Threonine => 2-Oxobutanoate. L-Threonine <=> 2-Oxobutanoate + Ammonia (R00996, EC 4.3.1.19). Catalysed by threonine dehydratase: ilvA (CGRAC_0818).
  L-Leucine <=> 4-Methyl-2-oxopentanoate. L-Leucine + 2-Oxoglutarate <=> 4-Methyl-2-oxopentanoate + L-Glutamate (R01090, EC 2.6.1.42). Catalysed by branched-chain amino acid aminotransferase: ilvE.

[Modules complete in this genome]
  Valine/isoleucine biosynthesis, pyruvate => valine / 2-oxobutanoate => isoleucine (M00019)
  Isoleucine biosynthesis, threonine => 2-oxobutanoate => isoleucine (M00570)
  Leucine biosynthesis, 2-oxoisovalerate => 2-oxoisocaproate (M00432)
